Pentose and glucuronate interconversions - Sinomicrobium kalidii
KEGG pathway sinh00040
Organism: Sinomicrobium kalidii (Prokaryotes > Bacteria > Bacteroidota > Sinomicrobium)
Genes are placed on KEGG's reference pathway by orthology. The organism may not use every step.
Only part of this genome's gene assignments is listed here.
Class: Metabolism > Carbohydrate metabolism

Reactions:
beta-D-Glucuronoside => D-Glucuronate. H2O + beta-D-Glucuronoside <=> D-Glucuronate + Alcohol (R01478, EC 3.2.1.31). Catalysed by beta-glucuronidase: LS482_19575.
Pectin => Pectate. Pectin + n H2O <=> n Methanol + Pectate (R02362, EC 3.1.1.11). Catalysed by pectinesterase: LS482_11905.
D-Glucuronate <=> D-Fructuronate (R01482, EC 5.3.1.12). Catalysed by glucuronate isomerase: uxaC (LS482_16440).
D-Mannonate <=> 2-Dehydro-3-deoxy-D-gluconate. D-Mannonate <=> 2-Dehydro-3-deoxy-D-gluconate + H2O (R05606, EC 4.2.1.8). Catalysed by mannonate dehydratase: uxuA (LS482_12505).
D-Galacturonate <=> D-Tagaturonate (R01983, EC 5.3.1.12). Catalysed by glucuronate isomerase: uxaC.
L-Xylulose <=> L-Lyxose (R01906, EC 5.3.1.-). Catalysed by L-rhamnose isomerase / sugar isomerase: LS482_10060.
D-Xylose <=> D-Xylulose (R01432, EC 5.3.1.5). Catalysed by xylose isomerase: xylA (LS482_12530).
5-Dehydro-4-deoxy-D-glucuronate <=> (4S)-4,6-Dihydroxy-2,5-dioxohexanoate (R04383, EC 5.3.1.17). Catalysed by 4-deoxy-L-threo-5-hexosulose-uronate ketol-isomerase: kduI (LS482_16430).
D-Ribulose 5-phosphate <=> D-Xylulose 5-phosphate (R01529, EC 5.1.3.1). Catalysed by ribulose-phosphate 3-epimerase: rpe (LS482_03165).
L-Arabinose <=> L-Ribulose (R01761, EC 5.3.1.4). Catalysed by L-arabinose isomerase: araA (LS482_20440).
L-Ribulose 5-phosphate <=> D-Xylulose 5-phosphate (R05850, EC 5.1.3.4). Catalysed by L-ribulose-5-phosphate 4-epimerase: LS482_20435.
